A KEGG organism pathway
Organism: Candidatus Desulfobacillus denitrificans (Prokaryotes > Bacteria > Betaproteobacteria > Desulfobacillus)
Derived from the reference map by orthology, which does not show that the pathway is active here.

Reaction sequence 1 (genes listed for only part of it):
(1) D-Erythrose 4-phosphate <=> 4-Phospho-D-erythronate. Reaction R01825. No gene is listed for this step.
(2) 4-Phospho-D-erythronate <=> 2-Oxo-3-hydroxy-4-phosphobutanoate. Reaction R04210. No gene is listed for this step.
(3) 2-Oxo-3-hydroxy-4-phosphobutanoate <=> O-Phospho-4-hydroxy-L-threonine. O-Phospho-4-hydroxy-L-threonine + 2-Oxoglutarate <=> 2-Oxo-3-hydroxy-4-phosphobutanoate + L-Glutamate (R05085, EC 2.6.1.52). Catalysed by phosphoserine aminotransferase: DSYM_20100.
(4) O-Phospho-4-hydroxy-L-threonine => 2-Amino-3-oxo-4-phosphonooxybutyrate. O-Phospho-4-hydroxy-L-threonine + NAD+ <=> 2-Amino-3-oxo-4-phosphonooxybutyrate + NADH + H+ (R05681, EC 1.1.1.262). Catalysed by 4-hydroxythreonine-4-phosphate dehydrogenase: DSYM_25080.
(5) 2-Amino-3-oxo-4-phosphonooxybutyrate => 3-Amino-2-oxopropyl phosphate. 2-Amino-3-oxo-4-phosphonooxybutyrate <=> 3-Amino-2-oxopropyl phosphate + CO2 (R07406, EC 1.1.1.262). Catalysed by 4-hydroxythreonine-4-phosphate dehydrogenase: DSYM_25080.
(6) 3-Amino-2-oxopropyl phosphate => Pyridoxine phosphate. 3-Amino-2-oxopropyl phosphate + 1-Deoxy-D-xylulose 5-phosphate <=> Pyridoxine phosphate + Orthophosphate + 2 H2O (R05838, EC 2.6.99.2). Catalysed by pyridoxine 5-phosphate synthase: DSYM_15850.
(7) Pyridoxine phosphate => Pyridoxal phosphate. Reaction R00278. No gene is listed for this step.

Further reactions:
* O-Phospho-4-hydroxy-L-threonine => 4-Hydroxy-L-threonine. O-Phospho-4-hydroxy-L-threonine + H2O <=> 4-Hydroxy-L-threonine + Orthophosphate (R05086, EC 4.2.3.1). Catalysed by threonine synthase: DSYM_18750.

The pathway described above: Vitamin B6 metabolism - Candidatus Desulfobacillus denitrificans
KEGG pathway ddz00750
Class: Metabolism > Metabolism of cofactors and vitamins
